Organism: Rattus norvegicus (translated from human by orthology)

Regulation collected from pathway and interaction resources:
1. Foxp3 regulates transcription of [this gene product] [HTRIdb; PMID 20554955]
2. Binding partners, no direction known: 2010315B03Rikl [HuRI, IntAct; PMID 25416956, 32296183]; A0A0G2JVK3 [HuRI, IntAct; PMID 25416956, 32296183]; A0A0G2KAB7 [HuRI, IntAct; PMID 25416956, 32296183]; A0A0U1RRY9 [HuRI, IntAct; PMID 25416956, 32296183]; A0A8I5ZQE3 [HuRI, IntAct; PMID 25416956, 32296183]; A0A8I5ZRM8 [HuRI, IntAct; PMID 25416956, 32296183]; A0A8I5ZTB7 [HuRI, IntAct; PMID 25416956, 32296183]; A0A8I6A0B9 [HuRI, IntAct; PMID 25416956, 29892012, 32296183]; A0A8I6A3H2 [HuRI, IntAct; PMID 25416956, 29892012, 32296183]; A0A8I6A8S2 [HuRI, IntAct; PMID 25416956, 32296183]; A0A8I6ABX7 [HuRI, IntAct; PMID 25416956, 29892012, 32296183]; A0A8I6AH24 [HuRI, IntAct; PMID 25416956, 32296183]; A0A8I6GAS1 [HuRI, IntAct; PMID 25416956, 32296183]; A0A8I6GLQ3 [HINT, HuRI, IntAct; PMID 25910212, 25416956, 32296183]; A6HBB5 [HuRI, IntAct; PMID 25416956]; A6HIY5 [HuRI, IntAct; PMID 25416956, 32296183]; A6HN92 [HuRI, IntAct; PMID 25416956, 32296183]; A6I4C2 [HuRI, IntAct; PMID 25416956, 32296183]; A6IWP7 [HuRI, IntAct; PMID 25416956, 32296183]; A6J406 [HuRI, IntAct; PMID 25416956, 32296183]; A6JD10 [HuRI, IntAct; PMID 25416956, 32296183]; A6JDK2 [HuRI, IntAct; PMID 25416956, 32296183]; A6JK76 [HuRI, IntAct; PMID 25416956, 32296183]; A6K0P9 [HuRI, IntAct; PMID 25416956, 32296183]; A6K0T7 [HuRI, IntAct; PMID 25416956, 32296183]; A6KKY0 [HuRI, InnateDB; PMID 25416956]; A6KMN4 [HuRI, IntAct; PMID 32296183]; A6KMN5 [HuRI, IntAct; PMID 25416956, 32296183]; A6KMN9 [HuRI, IntAct; PMID 25416956, 29892012, 32296183]; A6KMP7 [HuRI, IntAct; PMID 25416956, 29892012, 32296183]
3. Binding partners, no direction known: Adamtsl3 [HuRI, IntAct; PMID 25416956, 32296183]; Adamtsl4 [HuRI, IntAct; PMID 25416956, 32296183]; Aldh3b1 [HuRI, InnateDB, IntAct; PMID 25416956, 32296183]; Bex1 [HuRI, IntAct; PMID 25416956, 32296183]; Bex2 [HuRI, IntAct; PMID 25416956, 32296183]; C8h11orf87 [HuRI, IntAct; PMID 25416956, 32296183]; Carhsp1 [HuRI, IntAct; PMID 25416956, 32296183]; Chrd [HuRI, IntAct; PMID 25416956, 32296183]; Chrng [HINT, HuRI, IntAct; PMID 25910212, 25416956, 29892012, 32296183]; Cnnm3 [HuRI, IntAct; PMID 25416956, 32296183]; Col8a1 [HuRI, IntAct; PMID 25416956, 32296183]; D3ZFL2 [HuRI, IntAct; PMID 25416956, 29892012, 32296183]; D3ZG46 [HuRI, IntAct; PMID 25416956, 29892012, 32296183]; D3ZNY7 [HuRI, IntAct; PMID 25416956, 32296183]; Dhrs1 [HuRI, IntAct; PMID 25416956, 32296183]; Dhx57 [HuRI, IntAct; PMID 25416956, 32296183]; Dmrt3 [HuRI, IntAct; PMID 25416956, 32296183]; Dock2 [HuRI, IntAct; PMID 25416956, 32296183]; ENSRNOG00000068861 [HuRI, IntAct; PMID 25416956, 32296183]; Fars2 [HuRI, IntAct; PMID 25416956, 32296183]; Fbxw5 [HuRI, IntAct; PMID 25416956, 32296183]; Glrx3 [HuRI, IntAct; PMID 25416956, 32296183]; Hhex [HuRI, IntAct; PMID 25416956, 32296183]; Hpcal1 [HuRI, IntAct; PMID 25416956, 32296183]; Hsd3b7 [HuRI, IntAct; PMID 25416956, 32296183]; Igsf8 [HuRI, IntAct; PMID 25416956, 32296183]; Josd1 [HuRI, IntAct; PMID 25416956, 32296183]; Klhl38 [HuRI, IntAct; PMID 25416956, 32296183]; Krt20 [HuRI, IntAct; PMID 25416956, 32296183]; Krtap10-1 [HuRI, IntAct; PMID 25416956, 32296183]
4. Binding partners, no direction known: Krtap10-10l2 [HuRI, IntAct; PMID 25416956, 32296183]; Krtap10-1l1 [HuRI, IntAct; PMID 25416956, 32296183]; Krtap10-8l1 [HuRI, IntAct; PMID 25416956, 32296183]; [this gene product] [HuRI, IntAct; PMID 25416956, 32296183]; Krtap3-2 [HuRI, IntAct; PMID 25416956, 32296183]; LOC100909494 [HuRI, IntAct; PMID 25416956, 32296183]; LOC102549828 [HuRI, IntAct; PMID 25416956, 29892012, 32296183]; LOC102555217 [HuRI, IntAct; PMID 25416956, 32296183]; LOC108348302 [HuRI, IntAct; PMID 25416956, 32296183]; LOC120100586 [HuRI, IntAct; PMID 25416956, 29892012, 32296183]; LOC134485747 [HuRI, IntAct; PMID 25416956, 32296183]; Lce1f [HuRI, IntAct; PMID 25416956, 29892012, 32296183]; Lce1g [HuRI, IntAct; PMID 25416956, 29892012, 32296183]; Lce3d [HuRI, IntAct; PMID 25416956, 32296183]; Lce3fl1 [HuRI, IntAct; PMID 25416956, 32296183]; M0R5X4 [HuRI, IntAct; PMID 25416956, 29892012, 32296183]; Mapkbp1 [HuRI, IntAct; PMID 25416956, 32296183]; Mxi1 [HuRI, IntAct; PMID 25416956, 32296183]; Nufip2 [HuRI, IntAct; PMID 25416956, 32296183]; Otx1 [HuRI, IntAct; PMID 25416956, 32296183]; Slc23a1 [HuRI, IntAct; PMID 25416956, 29892012]; Smcp [HuRI, IntAct; PMID 25416956, 32296183]; Stk16 [HuRI, IntAct; PMID 25416956, 32296183]; Thap7 [HuRI, IntAct; PMID 25416956, 32296183]; Tle5 [HuRI, InnateDB; PMID 25416956]; Tmod4 [HuRI, IntAct; PMID 25416956, 32296183]; Uxt [HuRI, IntAct; PMID 25416956, 32296183]; Wif1 [HuRI, IntAct; PMID 25416956, 32296183]; Zbtb24 [HuRI, IntAct; PMID 25416956, 32296183]; Zfp119bl [HuRI, IntAct; PMID 25416956, 32296183]
5. Binding partners, no direction known: Zfp433l [HuRI, IntAct; PMID 25416956, 32296183]; Zfp473 [HuRI, IntAct; PMID 25416956, 32296183]; Zscan21 [HuRI, IntAct; PMID 25416956, 32296183]

Target: Krtap10-9
Identifier: A0A8I6AEN4